L-arginine biosynthesis in Flavobacterium rivulicola

Class: Amino-acid biosynthesis. Proteins placed by automatic annotation (unreviewed entries).

Sub-pathway: carbamoyl phosphate from bicarbonate
Step 1 of 1: carbamoyl-phosphate synthase (glutamine-hydrolyzing) (EC 6.3.5.5). Genes: carA (HKT18_09755, A0A7Y3VZ90)
  hydrogencarbonate + L-glutamine + 2 ATP + H2O = carbamoyl phosphate + L-glutamate + 2 ADP + phosphate + 2 H(+) [RHEA:18633]
  L-glutamine + H2O = L-glutamate + NH4(+) [RHEA:15889]
